# Non-homologous end-joining - Bradyrhizobium guangzhouense
KEGG pathway bgz03450
Organism: Bradyrhizobium guangzhouense (Prokaryotes > Bacteria > Alphaproteobacteria > Bradyrhizobium)
The steps and any description are KEGG's general ones. This genome's genes are matched to them by orthology.
Only part of this genome's gene assignments is listed here.
Class: Genetic Information Processing > Replication and repair

Nonhomologous end joining (NHEJ) eliminates DNA double-strand breaks (DSBs) by direct ligation. NHEJ involves binding of the KU heterodimer to double-stranded DNA ends, recruitment of DNA-PKcs (MRX complex in yeast), processing of ends, and recruitment of the DNA ligase IV (LIG4)-XRCC4 complex, which brings about ligation. A recent study shows that bacteria accomplish NHEJ using just two proteins (Ku and DNA ligase), whereas eukaryotes require many factors. NHEJ repairs DSBs at all stages of the cell cycle, bringing about the ligation of two DNA DSBs without the need for sequence homology, and so is error-prone.

## Genes
XH91_01055: ATP-dependent DNA ligase [K01971; EC 6.5.1.1]
ligD (XH91_08250): DNA ligase D [K01971; EC 6.5.1.1]
XH91_10965: DNA ligase [K01971; EC 6.5.1.1]
XH91_01140: Ku protein [K10979]
XH91_08245: Ku protein [K10979]
XH91_23610: Ku protein [K10979]
XH91_28205: Ku protein [K10979]
